Alternate Carbon Metabolism in Cylindrospermopsis raciborskii CS 505 CS505
Subsystem of EMBL GEMs Cylindrospermopsis raciborskii CS 505 CS505, a genome-scale metabolic model of Cylindrospermopsis raciborskii CS 505 CS505. It holds 42 reactions and 40 genes.
The model file names no subsystems; reactions are grouped by the subsystem or pathway that their identifiers have in BiGG, VMH, KEGG or MetaCyc, so a group may be only a fragment of its pathway.

1. N-acetylmuramate 6-phosphate hydrolase, EC 4.2.1.126
   N-acetylmuramate 6-phosphate + H2O -> N-Acetyl-D-glucosamine 6-phosphate + D-Lactate  (cytosol)
   Genes: WP_006275837.1

2. N-acetylglucosamine-6-phosphate deacetylase, EC 3.5.1.25
   N-Acetyl-D-glucosamine 6-phosphate + H2O -> Acetate + D-Glucosamine 6-phosphate  (cytosol)
   Genes: WP_006278889.1

3. N-acetylmannosamine 6-phosphate epimerase, EC 5.1.3.9
   N-Acetyl-D-mannosamine 6-phosphate <-> N-Acetyl-D-glucosamine 6-phosphate  (cytosol)
   Genes: WP_006277042.1

4. N-Acetylneuraminate lyase, EC 4.1.3.3
   N-Acetylneuraminate -> N-Acetyl-D-mannosamine + Pyruvate  (cytosol)

5. N-acetyl-D-mannosamine kinase, EC 2.7.1.60
   N-Acetyl-D-mannosamine + ATP -> N-Acetyl-D-mannosamine 6-phosphate + ADP + H+  (cytosol)

6. Alcohol dehydrogenase (butanol), EC 1.1.1, 1.1.1.-
   NAD+ + Butanol <-> Butanal + H+ + NADH  (cytosol)
   Genes: WP_006278679.1

7. Butyraldehyde:ferredoxin oxidoreductase
   Butanal + H2O + Ferredoxin (oxidized form 4:2) <-> Butyrate (n-C4:0) + 3 H+ + Ferredoxin (reduced form 4:2)  (cytosol)

8. Pyruvate synthase
   2-Oxobutanoate + CoA + Ferredoxin (oxidized form 4:2) <-> CO2 + H+ + Propanoyl-CoA + Ferredoxin (reduced form 4:2)  (cytosol)

9. L-fucose isomerase, EC 5.3.1.3
   D Arabinose <-> D-Ribulose  (cytosol)
   Genes: WP_040010073.1

10. Arginine deiminase, EC 3.5.3.6
   L-Arginine + H2O -> L-Citrulline + Ammonium  (cytosol)
   Genes: WP_006278364.1

11. Cytidine hydrolase, EC 3.2.2.8
   Cytidine + H2O -> Cytosine + D-Ribose  (cytosol)

12. Ribokinase, EC 2.7.1.15
   ATP + D-Ribose -> ADP + H+ + Alpha-D-Ribose 5-phosphate  (cytosol)
   Genes: WP_006277635.1

13. Phosphopentomutase, EC 5.4.2, 5.4.2.2, 5.4.2.7
   Alpha-D-Ribose 1-phosphate <-> Alpha-D-Ribose 5-phosphate  (cytosol)
   Genes: WP_006275575.1 or WP_006278278.1

14. D-galactose 1-phosphatase, EC 3.1.3.94
   Alpha-D-Galactose 1-phosphate + H2O -> D-Galactose + Phosphate  (periplasm)
   Genes: WP_006276382.1

15. A-galactosidase (melibiose), EC 3.2.1.22
   H2O + Melibiose -> D-Galactose + D-Glucose  (cytosol)
   Genes: WP_040008422.1

16. Galactokinase, EC 2.7.1.6
   ATP + D-Galactose <-> ADP + Alpha-D-Galactose 1-phosphate + H+  (cytosol)

17. Galactitol-1-phosphate dehydrogenase, EC 1.1.1.251, 1.1.1.
   Galactitol 1-phosphate + NAD+ <-> H+ + NADH + D-Tagatose 6-phosphate  (cytosol)

18. Phosphofructokinase, EC 2.7.1.56
   ATP + D-Tagatose 6-phosphate -> ADP + H+ + D-Tagatose 1,6-biphosphate  (cytosol)
   Genes: WP_006276808.1

19. Tagatose-bisphosphate aldolase, EC 4.1.2.40
   D-Tagatose 1,6-biphosphate <-> Dihydroxyacetone phosphate + Glyceraldehyde 3-phosphate  (cytosol)

20. Alkaline phosphatase, EC 3.1.3.2
   Dihydroxyacetone phosphate + H2O -> Dihydroxyacetone + Phosphate  (cytosol)
   Genes: WP_006276899.1 or WP_050784646.1

21. Glycerol dehydrogenase, EC 1.1.1.6
   Glycerol + NAD+ -> Dihydroxyacetone + H+ + NADH  (cytosol)
   Genes: WP_006276622.1

22. Hydroxypyruvate isomerase, EC 5.3.1.22
   Hydroxypyruvate <-> 2-Hydroxy-3-oxopropanoate  (cytosol)

23. Hydroxypyruvate reductase (NADH), EC 1.1.1.81
   H+ + Hydroxypyruvate + NADH -> (R)-Glycerate + NAD+  (cytosol)
   Genes: WP_006276725.1

24. Lactaldehyde dehydrogenase, EC 1.2.1.22
   H2O + L-Lactaldehyde + NAD+ -> 2 H+ + L-Lactate + NADH  (cytosol)
   Genes: WP_006276465.1 or WP_006278679.1

25. Lacaldehyde reductase (S-propane-1,2-diol forming), EC 1.1.1.77
   H+ + L-Lactaldehyde + NADH <-> (S)-Propane-1,2-diol + NAD+  (cytosol)
   Genes: WP_006275901.1

26. Maltodextrin glucosidase (maltoheptaose), EC 3.2.1.20
   H2O + Maltoheptaose -> D-Glucose + Maltohexaose  (cytosol)
   Genes: WP_040008422.1

27. Maltodextrin glucosidase (maltohexaose), EC 3.2.1.20
   H2O + Maltohexaose -> D-Glucose + Maltopentaose  (cytosol)
   Genes: WP_040008422.1

28. Maltodextrin glucosidase (maltopentaose), EC 3.2.1.74
   H2O + Maltopentaose -> D-Glucose + Maltotetraose  (cytosol)
   Genes: WP_040008422.1

29. Maltodextrin glucosidase (maltotetraose)
   H2O + Maltotetraose -> D-Glucose + Maltotriose  (cytosol)
   Genes: WP_040008422.1

30. Maltodextrin glucosidase (maltotriose), EC 3.2.1.20
   H2O + Maltotriose -> D-Glucose + Maltose  (cytosol)
   Genes: WP_040008422.1

31. 2-Oxobutanoate formate lyase, EC 2.3.1.54
   2-Oxobutanoate + CoA -> Formate + Propanoyl-CoA  (cytosol)
   Genes: WP_074404754.1 or (WP_006278680.1 and WP_074404754.1)

32. Phosphoglycolate phosphatase, EC 3.1.3.18
   2-Phosphoglycolate + H2O -> Glycolate + Phosphate  (cytosol)
   Genes: WP_006276081.1 or WP_006278386.1 or WP_006278465.1

33. Phosphoglucomutase, EC 5.4.2.5
   D-Glucose 1-phosphate <-> D-Glucose 6-phosphate  (cytosol)
   Genes: WP_006275575.1 or WP_006278278.1

34. Phosphomannomutase, EC 5.4.2.8
   D-Mannose 1-phosphate <-> D-Mannose 6-phosphate  (cytosol)
   Genes: WP_006275575.1 or WP_006275737.1 or WP_006276878.1

35. Mannose-6-phosphate isomerase, EC 5.3.1.8
   D-Mannose 6-phosphate <-> D-Fructose 6-phosphate  (cytosol)
   Genes: WP_006275993.1 or WP_006276504.1 or WP_006278780.1

36. Phosphopentomutase 2 (deoxyribose), EC 5.4.2.7
   2-Deoxy-D-ribose 1-phosphate <-> 2-Deoxy-D-ribose 5-phosphate  (cytosol)

37. Deoxyribose-phosphate aldolase, EC 4.1.2.4
   2-Deoxy-D-ribose 5-phosphate -> Acetaldehyde + Glyceraldehyde 3-phosphate  (cytosol)
   Genes: WP_006276614.1

38. Aldehyde dehydrogenase (acetaldehyde, NAD), EC 1.2.1.5
   Acetaldehyde + H2O + NAD+ -> Acetate + 2 H+ + NADH  (cytosol)
   Genes: WP_006275901.1

39. Sucrose hydrolyzing enzyme, EC 3.2.1.48
   H2O + Sucrose -> D-Fructose + D-Glucose  (cytosol)

40. Hexokinase (D-fructose:ATP), EC 2.7.1.4
   ATP + D-Fructose -> ADP + D-Fructose 6-phosphate + H+  (cytosol)
   Genes: WP_006276592.1 or WP_006278207.1

41. Taurine dioxygenase, EC 1.14.11.17
   2-Oxoglutarate + O2 + Taurine -> Aminoacetaldehyde + CO2 + H+ + Sulfite + Succinate  (cytosol)
   Genes: WP_006278070.1

42. UDPglucose 4-epimerase, EC 5.1.3.2
   UDPglucose <-> UDPgalactose  (cytosol)
   Genes: WP_006276694.1 or WP_006276923.1 or WP_006277198.1 or WP_006278606.1 or WP_006278981.1 or WP_006278990.1 or WP_040009310.1 or WP_040010311.1

Genes: WP_006275837.1, WP_006278889.1, WP_006278679.1, WP_006275901.1, WP_006276899.1, WP_050784646.1, WP_006277042.1, WP_040010073.1, WP_006278364.1, WP_006276614.1, WP_006276382.1, WP_040008422.1, WP_006276622.1, WP_006276592.1, WP_006278207.1, WP_006276725.1, WP_006276465.1, WP_006275993.1, WP_006276504.1, WP_006278780.1, WP_074404754.1, WP_006278680.1, WP_006276808.1, WP_006276081.1, WP_006278386.1, WP_006278465.1, WP_006275575.1, WP_006278278.1, WP_006275737.1, WP_006276878.1, WP_006277635.1, WP_006278070.1, WP_006276694.1, WP_006276923.1, WP_006277198.1, WP_006278606.1, WP_006278981.1, WP_006278990.1, WP_040009310.1, WP_040010311.1